Organism: Rattus norvegicus (translated from human by orthology)

Regulation collected from pathway and interaction resources:
A0A0G2JSI8 regulates transcription of [this gene product] [HTRIdb; PMID 20610535]
Binding partners, no direction known: Nudc [HINT, IntAct, Lit-BM-17; PMID 33961781, 25036637, 26638075]

Target: Poc1a
Identifier: D4ABU4